Carbohydrate-active enzymes of one genome, by CAZy family (locus or protein name [GenBank protein]).
Glycoside Hydrolases (GH) in 13 proteins; GlycosylTransferases (GT) in 32 proteins; Carbohydrate Esterases (CE) in 1 proteins; Carbohydrate-Binding Modules (CBM) in 5 proteins

GH3 (1): ACMXYT_07365 (NagZ) [XOM44429.1]
GH13 (1): ACMXYT_14525 [XOM42590.1]
GH23 (7): ACMXYT_10640 [XOM41854.1]; ACMXYT_03115 (MltF) [XOM43618.1]; ACMXYT_05855 [XOM44141.1]; ACMXYT_18720 [XOM45565.1]; ACMXYT_10520 [XOM41832.1]; ACMXYT_08640 [XOM41481.1]; ACMXYT_22635 [XOM45123.1]
GH23+CBM50+CBM50+CBM50 (1): ACMXYT_08950 [XOM41541.1]
GH73 (1): ACMXYT_14070 (FlgJ) [XOM42508.1]
GH103 (1): ACMXYT_14645 (MltB) [XOM42614.1]
GHnc (1): ACMXYT_10475 [XOM41823.1]
GT1 (1): ACMXYT_12985 [XOM42308.1]
GT2 (3): ACMXYT_04935 [XOM43975.1]; ACMXYT_01210 [XOM43264.1]; ACMXYT_04155 [XOM43825.1]
GT4 (9): ACMXYT_02735 [XOM43548.1]; ACMXYT_01230 [XOM43268.1]; ACMXYT_02740 [XOM43549.1]; ACMXYT_02725 [XOM44583.1]; ACMXYT_04225 [XOM43839.1]; ACMXYT_02745 [XOM43550.1]; ACMXYT_03300 (fragment) [XOM43655.1]; ACMXYT_04160 [XOM43826.1]; ACMXYT_06630 [XOM44291.1]
GT9 (3): ACMXYT_01110 (RfaC) [XOM43244.1]; ACMXYT_01115 (WaaF) [XOM43245.1]; ACMXYT_01215 [XOM43265.1]
GT19 (1): ACMXYT_14295 (LpxB) [XOM42546.1]
GT26 (1): ACMXYT_03305 [XOM43656.1]
GT28 (1): ACMXYT_03490 (MurG) [XOM43692.1]
GT30 (1): ACMXYT_01265 (WaaA) [XOM43275.1]
GT32 (1): ACMXYT_01235 [XOM43269.1]
GT51 (3): ACMXYT_01985 (MrcB) [XOM44581.1]; ACMXYT_09255 (PbpC) [XOM41600.1]; ACMXYT_01435 [XOM43309.1]
GT81 (1): ACMXYT_14520 [XOM42589.1]
GT119 (2): ACMXYT_14650 (RodA) [XOM44635.1]; ACMXYT_03485 (FtsW) [XOM43691.1]
GT121 (1): ACMXYT_01225 [XOM43267.1]
GTnc (4): ACMXYT_02390 (PseG) [XOM43481.1]; ACMXYT_01195 [XOM43261.1]; ACMXYT_10875 [XOM41898.1]; ACMXYT_04185 [XOM43831.1]
CE11 (1): ACMXYT_03520 (LpxC) [XOM43698.1]
CBM50 (4): ACMXYT_13310 [XOM42366.1]; ACMXYT_16260 [XOM42921.1]; ACMXYT_14235 [XOM42535.1]; ACMXYT_00140 [XOM43061.1]

The entry described above is Neptuniibacter sp. QD37_11.